Lysosome - Microtus oregoni (creeping vole)
KEGG pathway morg04142
Organism: Microtus oregoni (creeping vole) (Eukaryotes > Animals > Mammals > Rodents)
Derived from the reference map by orthology, which does not show that the pathway is active here.
Class: Cellular Processes > Transport and catabolism

Lysosomes are membrane-delimited organelles in animal cells serving as the cell's main digestive compartment to which all sorts of macromolecules are delivered for degradation. They contain more than 40 hydrolases in an acidic environment (pH of about 5). After synthesis in the ER, lysosomal enzymes are decorated with mannose-6-phosphate residues, which are recognized by mannose-6-phosphate receptors in the trans-Golgi network. They are packaged into clathrin-coated vesicles and are transported to late endosomes. Substances for digestion are acquired by the lysosomes via a series of processes including endocytosis, phagocytosis, and autophagy.

## Genes
Pikfyve (121433421): 1-phosphatidylinositol 3-phosphate 5-kinase isoform X1 [K00921; EC 2.7.1.150]
Lipa (121454633): lysosomal acid lipase/cholesteryl ester hydrolase [K01052; EC 3.1.1.13]
Ppt2 (121435286): palmitoyl-protein thioesterase [K01074; EC 3.1.2.22]
Ppt1 (121448063): palmitoyl-protein thioesterase [K01074; EC 3.1.2.22]
Nagpa (121463759): N-acetylglucosamine-1-phosphodiester alpha-N-acetylglucosaminidase [K01125; EC 3.1.4.45]
Galns (121446991): N-acetylgalactosamine-6-sulfatase [K01132; EC 3.1.6.4]
Arsa (121461423): arylsulfatase A isoform X1 [K01134; EC 3.1.6.8]
Arsb (121455846): arylsulfatase B [K01135; EC 3.1.6.12]
Ids (121440220): iduronate 2-sulfatase [K01136; EC 3.1.6.13]
121440435: iduronate 2-sulfatase [K01136; EC 3.1.6.13]
Gns (121461308): N-acetylglucosamine-6-sulfatase [K01137; EC 3.1.6.14]
Dnase2 (121446792): deoxyribonuclease-2-alpha [K01158; EC 3.1.22.1]
Dnase2b (121450476): deoxyribonuclease-2-beta isoform X1 [K01158; EC 3.1.22.1]
Neu1 (121435264): sialidase-1 [K01186; EC 3.2.1.18]
121436690: alpha-galactosidase A isoform X1 [K01189; EC 3.2.1.22]
121437100: LOW QUALITY PROTEIN: alpha-galactosidase A-like [K01189; EC 3.2.1.22]
Manba (121447813): beta-mannosidase [K01192; EC 3.2.1.25]
Gusb (121446580): beta-glucuronidase [K01195; EC 3.2.1.31]
Hyal4 (121463227): hyaluronidase-4 [K01197; EC 3.2.1.35]
121463271: hyaluronidase-1-like [K01197; EC 3.2.1.35]
121463272: hyaluronidase PH-20-like [K01197; EC 3.2.1.35]
121463273: LOW QUALITY PROTEIN: hyaluronidase PH-20-like [K01197; EC 3.2.1.35]
121463528: hyaluronidase-5-like [K01197; EC 3.2.1.35]
Hyal2 (121464577): hyaluronidase-2 [K01197; EC 3.2.1.35]
Gba1 (121450558): lysosomal acid glucosylceramidase [K01201; EC 3.2.1.45]
121434359: galactocerebrosidase [K01202; EC 3.2.1.46]
121452303: galactocerebrosidase-like [K01202; EC 3.2.1.46]
Naga (121461193): alpha-N-acetylgalactosaminidase [K01204; EC 3.2.1.49]
Naglu (121442400): alpha-N-acetylglucosaminidase [K01205; EC 3.2.1.50]
Fuca1 (121448805): tissue alpha-L-fucosidase [K01206; EC 3.2.1.51]
Fuca2 (121466288): plasma alpha-L-fucosidase [K01206; EC 3.2.1.51]
Idua (121433559): L-iduronidase [K01217; EC 3.2.1.76]
Ctsc (121448727): dipeptidyl peptidase 1 isoform X1 [K01275; EC 3.4.14.1]
Tpp1 (121457527): tripeptidyl-peptidase 1 isoform X1 [K01279; EC 3.4.14.9]
121434873: cathepsin G [K01319; EC 3.4.21.20]
Ctsb (121456455): cathepsin B isoform X1 [K01363; EC 3.4.22.1]
Ctsh (121444740): cathepsin H [K01366; EC 3.4.22.16]
Lgmn (121434366): legumain [K01369; EC 3.4.22.34]
Ctsf (121454257): cathepsin F [K01373; EC 3.4.22.41]
Ctsd (121458012): cathepsin D [K01379; EC 3.4.23.5]
Ctse (121446360): cathepsin E [K01382; EC 3.4.23.34]
Aga (121462320): N4-(beta-N-acetylglucosaminyl)-L-asparaginase [K01444; EC 3.5.1.26]
Sgsh (121436195): N-sulfoglucosamine sulfohydrolase [K01565; EC 3.10.1.1]
Atp6v1h (121451932): V-type proton ATPase subunit H isoform X1 [K02144]
Atp6v1a (121461735): V-type proton ATPase catalytic subunit A [K02145; EC 7.1.2.2]
Atp6v0d1 (121447285): V-type proton ATPase subunit d 1 [K02146]
Atp6v0d2 (121451903): V-type proton ATPase subunit d 2 [K02146]
Atp6v1b1 (121437613): V-type proton ATPase subunit B, kidney isoform [K02147]
Atp6v1b2 (121463025): V-type proton ATPase subunit B, brain isoform [K02147]
121432453: V-type proton ATPase subunit C 2-like isoform X1 [K02148]
Atp6v1c1 (121437629): V-type proton ATPase subunit C 1 [K02148]
121438877: V-type proton ATPase subunit C 2 isoform X1 [K02148]
Atp6v1d (121452271): V-type proton ATPase subunit D [K02149]
Atp6v1e2 (121433102): V-type proton ATPase subunit E 2 [K02150]
Atp6v1e1 (121441885): V-type proton ATPase subunit E 1 [K02150]
121462527: V-type proton ATPase subunit F-like [K02151]
Atp6v1f (121463218): V-type proton ATPase subunit F [K02151]
121466308: V-type proton ATPase subunit F-like [K02151]
Atp6v1g1 (121433871): V-type proton ATPase subunit G 1 [K02152]
Atp6v1g2 (121435331): V-type proton ATPase subunit G 2 [K02152]
Atp6v1g3 (121446616): V-type proton ATPase subunit G 3 [K02152]
Atp6v0e2 (121439903): V-type proton ATPase subunit e 2 [K02153]
Atp6v0e1 (121464043): V-type proton ATPase subunit e 1 [K02153]
Atp6v0a1 (121442434): V-type proton ATPase 116 kDa subunit a1 isoform X1 [K02154]
Atp6v0a2 (121445860): V-type proton ATPase 116 kDa subunit a2 [K02154]
Tcirg1 (121453994): V-type proton ATPase 116 kDa subunit a3 isoform X1 [K02154]
Atp6v0a4 (121463344): V-type proton ATPase 116 kDa subunit a isoform X1 [K02154]
Atp6v0c (121463567): V-type proton ATPase 16 kDa proteolipid subunit [K02155]
Atp6v0b (121448334): V-type proton ATPase 21 kDa proteolipid subunit [K03661]
121437018: V-type proton ATPase subunit S1-like [K03662]
121440273: V-type proton ATPase subunit S1 [K03662]
Lamtor3 (121457332): ragulator complex protein LAMTOR3 [K04370]
Clta (121458420): clathrin light chain A isoform X1 [K04644]
Cltb (121453235): clathrin light chain B isoform X1 [K04645]
Cltc (121456200): clathrin heavy chain 1 isoform X1 [K04646]
Mcoln1 (121464633): mucolipin 1 [K04992]
Mcoln2 (121448452): mucolipin 2 [K04993]
Mcoln3 (121450283): mucolipin 3 [K04994]
Clcn7 (121463804): chloride channel 7 [K05016]
Tlr3 (121433854): toll-like receptor 3 [K05401]
Tlr7 (121439389): LOW QUALITY PROTEIN: toll-like receptor 7 [K05404]
121444439: toll-like receptor 7 [K05404]
Abca2 (121462675): ATP-binding cassette, subfamily A (ABC1), member 2 [K05642]
Abca5 (121436145): ATP-binding cassette, subfamily A (ABC1), member 5 [K05648]
Abcb9 (121446330): ATP-binding cassette, subfamily B (MDR/TAP), member 9 [K05656]
Pla2g15 (121447610): lysophospholipase III [K06129; EC 3.1.1.5]
Cd63 (121461213): CD63 antigen [K06497]
Cd68 (121456187): CD68 antigen [K06501]
Lamp2 (121439414): lysosome-associated membrane glycoprotein 2 isoform X1 [K06528]
Lamp1 (121462181): lysosome-associated membrane glycoprotein 1 isoform X1 [K06528]
Cd164 (121449603): CD164 antigen [K06546]
Lamp3 (121465169): lysosomal-associated membrane protein 3 [K06562]
Igf2r (121466371): cation-independent mannose-6-phosphate receptor [K06564]
Mtor (121441746): serine/threonine-protein kinase mTOR [K07203; EC 2.7.11.1]
121448014: serine/threonine-protein kinase mTOR [K07203; EC 2.7.11.1]
Rptor (121436133): regulatory-associated protein of mTOR isoform X1 [K07204]
121444089: regulatory-associated protein of mTOR-like [K07204]
Rab7a (121466233): ras-related protein Rab-7a [K07897; EC 3.6.5.2]
Arl8b (121434539): ADP-ribosylation factor-like protein 8B [K07955]
Arl8a (121446564): ADP-ribosylation factor-like protein 8A [K07955]
Slc2a6 (121462619): MFS transporter, SP family, solute carrier family 2 (facilitated glucose transporter), member 6 [K08144]
Gnptab (121459254): UDP-N-acetylglucosamine-lysosomal-enzyme [K08239; EC 2.7.8.17]
Mlst8 (121463626): target of rapamycin complex subunit LST8 [K08266]
Bloc1s4 (121436510): biogenesis of lysosome-related organelles complex 1 subunit 4 [K08366]
Stx17 (121458413): syntaxin-17 [K08491]
Snap29 (121465032): synaptosomal-associated protein 29 [K08509]
Vamp8 (121440311): vesicle-associated membrane protein 8 [K08512]
121436645: vesicle-associated membrane protein 7 isoform X1 [K08515]
121437282: vesicle-associated membrane protein 7 isoform X1 [K08515]
Napsa (121452217): napsin-A [K08565; EC 3.4.23.-]
Ctsz (121440870): cathepsin X [K08568; EC 3.4.18.1]
Ctsw (121454681): cathepsin W [K08569; EC 3.4.22.-]
121442603: transcription factor E3 isoform X1 [K09105]
121442681: transcription factor E3-like [K09105]
Mitf (121440946): microphthalmia-associated transcription factor isoform X1 [K09455]
121443376: cathepsin P [K09599; EC 3.4.22.-]
121453449: cathepsin P [K09599; EC 3.4.22.-]
121443389: cathepsin M [K09600; EC 3.4.22.-]
121453504: cathepsin M [K09600; EC 3.4.22.-]
Gnptg (121463674): N-acetylglucosamine-1-phosphate transferase, gamma subunit [K10087]
M6pr (121434987): cation-dependent mannose-6-phosphate receptor [K10089]
121464298: toll-like receptor 9 [K10161]
Tlr8 (121439517): toll-like receptor 8 [K10170]
121444430: toll-like receptor 8 [K10170]
Hgsnat (121462391): heparan-alpha-glucosaminide N-acetyltransferase [K10532; EC 2.3.1.78]
Telo2 (121463642): telomere length regulation protein [K11137]
Ap2a1 (121440717): AP-2 complex subunit alpha-1 isoform X1 [K11824]
Ap2a2 (121457529): AP-2 complex subunit alpha-2 isoform X1 [K11824]
Ap2b1 (121456888): AP-2 complex subunit beta isoform X1 [K11825]
121466494: AP-2 complex subunit beta-like [K11825]
Ap2m1 (121464793): AP-2 complex subunit mu [K11826]
Ap2s1 (121449571): AP-2 complex subunit sigma [K11827]
Slc17a5 (121466062): MFS transporter, ACS family, solute carrier family 17 (sodium-dependent inorganic phosphate cotransporter), member 5 [K12301]
Entpd4 (121461457): ectonucleoside triphosphate diphosphohydrolase 4 isoform X1 [K12305; EC 3.6.1.6]
Mfsd8 (121452897): MFS transporter, DHA1 family, ceroid-lipofuscinosis neuronal protein 7 [K12307]
Glb1 (121464253): beta-galactosidase [K12309; EC 3.2.1.23]
Ctbs (121459004): di-N-acetylchitobiase [K12310; EC 3.2.1.-]
Man2b1 (121446964): lysosomal alpha-mannosidase [K12311; EC 3.2.1.24]
Gaa (121436163): lysosomal alpha-glucosidase [K12316; EC 3.2.1.20]
Slc11a1 (121447108): natural resistance-associated macrophage protein 1 [K12347]
Asah1 (121442819): acid ceramidase isoform X1 [K12348; EC 3.5.1.23]
Smpd1 (121458046): sphingomyelin phosphodiesterase [K12350; EC 3.1.4.12]
Cln6 (121466076): ceroid-lipofuscinosis neuronal protein 6 [K12359]
Cln8 (121462409): protein CLN8 [K12360]
Hexb (121455676): beta-hexosaminidase subunit beta [K12373; EC 3.2.1.52]
Hexa (121466077): beta-hexosaminidase subunit alpha [K12373; EC 3.2.1.52]
Psapl1 (121436557): proactivator polypeptide-like 1 [K12382]
Psap (121450610): prosaposin isoform X1 [K12382]
121459796: proactivator polypeptide-like 1 [K12382]
Gm2a (121456071): ganglioside GM2 activator [K12383]
Scarb2 (121460797): lysosome membrane protein 2 [K12384]
Npc1 (121453268): Niemann-Pick C1 protein [K12385]
Ctns (121456840): cystinosin isoform X1 [K12386]
Laptm4b (121437636): lysosomal-associated transmembrane protein [K12387]
Laptm4a (121438863): lysosomal-associated transmembrane protein [K12387]
Laptm5 (121448280): lysosomal-associated transmembrane protein [K12387]
Sort1 (121462664): sortilin [K12388]
Cln3 (121457919): battenin [K12389]
Cln5 (121463994): ceroid-lipofuscinosis neuronal protein 5 [K12390]
Ap1g2 (121434858): AP-1 complex subunit gamma-like 2 isoform X1 [K12391]
Ap1g1 (121446808): AP-1 complex subunit gamma-1 isoform X1 [K12391]
121436460: AP-1 complex subunit beta-1 isoform X1 [K12392]
121459438: AP-1 complex subunit beta-1-like isoform X1 [K12392]
Ap1m2 (121451607): AP-1 complex subunit mu-2 isoform X1 [K12393]
Ap1m1 (121462721): AP-1 complex subunit mu-1 [K12393]
Ap1s2 (121439419): AP-1 complex subunit sigma-2 isoform X1 [K12394]
Ap1s1 (121446574): AP-1 complex subunit sigma-1A [K12394]
Ap1s3 (121447097): AP-1 complex subunit sigma-3 isoform X1 [K12395]
Ap3d1 (121459336): AP-3 complex subunit delta-1 [K12396]
Ap3b2 (121449414): AP-3 complex subunit beta-2 isoform X1 [K12397]
Ap3b1 (121455827): AP-3 complex subunit beta-1 [K12397]
Ap3m1 (121438648): AP-3 complex subunit mu-1 [K12398]
Ap3m2 (121462381): AP-3 complex subunit mu-2 [K12398]
121446956: AP-3 complex subunit sigma-2 [K12399]
Ap3s1 (121453257): AP-3 complex subunit sigma-1 isoform X1 [K12399]
Ap4e1 (121465653): AP-4 complex subunit epsilon-1 isoform X1 [K12400]
Ap4b1 (121437924): AP-4 complex subunit beta-1 [K12401]
Ap4m1 (121446394): AP-4 complex subunit mu-1 [K12402]
Ap4s1 (121452533): AP-4 complex subunit sigma-1 isoform X1 [K12403]
Gga3 (121436279): ADP-ribosylation factor-binding protein GGA3 isoform X1 [K12404]
Gga2 (121457550): ADP-ribosylation factor-binding protein GGA2 [K12404]
Gga1 (121461375): ADP-ribosylation factor-binding protein GGA1 [K12404]
Ctsa (121460162): lysosomal protective protein isoform X1 [K13289; EC 3.4.16.5]
Npc2 (121452401): Niemann-Pick C2 protein [K13443]
Sumf1 (121437392): formylglycine-generating enzyme [K13444; EC 1.8.3.7]
Tpcn2 (121454380): two pore calcium channel protein 2 [K14077]
Slc36a4 (121451510): proton-coupled amino acid transporter 4 isoform X1 [K14209]
121456411: proton-coupled amino acid transporter 1 isoform X1 [K14209]
Slc36a2 (121456634): proton-coupled amino acid transporter 2 isoform X1 [K14209]
121456896: proton-coupled amino acid transporter 3 [K14209]
Acp5 (121451734): tartrate-resistant acid phosphatase type 5 [K14379; EC 3.1.3.2]
Acp2 (121437669): lysosomal acid phosphatase [K14410; EC 3.1.3.2]
Slc15a4 (121446447): solute carrier family 15 (peptide/histidine transporter), member 3/4 [K14638]
Slc15a3 (121453870): solute carrier family 15 (peptide/histidine transporter), member 3/4 [K14638]
Slc38a9 (121455760): solute carrier family 38 (sodium-coupled neutral amino acid transporter), member 9 [K14995]
Slc29a1 (121450976): solute carrier family 29 (equilibrative nucleoside transporter), member 1/2/3 [K15014]
Slc29a3 (121451115): solute carrier family 29 (equilibrative nucleoside transporter), member 1/2/3 [K15014]
Slc29a2 (121454112): solute carrier family 29 (equilibrative nucleoside transporter), member 1/2/3 [K15014]
121437067: transcription factor EB-like [K15590]
121440283: transcription factor EB-like [K15590]
Tfeb (121451012): transcription factor EB isoform X1 [K15590]
Akt1s1 (121452091): proline-rich AKT1 substrate 1 isoform X1 [K16184]
Rragb (121444300): Ras-related GTP-binding protein A/B [K16185]
121444376: Ras-related GTP-binding protein A/B [K16185]
Rraga (121447983): Ras-related GTP-binding protein A/B [K16185]
Rragc (121448009): Ras-related GTP-binding protein C/D [K16186]
Rragd (121458477): Ras-related GTP-binding protein C/D [K16186]
Bloc1s2 (121454431): biogenesis of lysosome-related organelles complex 1 subunit 2 isoform X1 [K16750]
Tpcn1 (121445918): two pore calcium channel protein 1 [K16896]
Vps26a (121451000): vacuolar protein sorting-associated protein 26A [K18466]
Vps26b (121451782): vacuolar protein sorting-associated protein 26B [K18466]
Vps29 (121446007): vacuolar protein sorting-associated protein 29 isoform X1 [K18467]
Vps35 (121447192): vacuolar protein sorting-associated protein 35 [K18468]
Ap5b1 (121453844): AP-5 complex subunit beta-1 [K19022]
Ap5s1 (121460288): AP-5 complex subunit sigma-1 [K19024]
Spg11 (121465466): spatacsin [K19026]
Zfyve26 (121452337): zinc finger FYVE domain-containing protein 26 [K19027]
Litaf (121463957): lipopolysaccharide-induced tumor necrosis factor-alpha factor [K19363]
Vps13a (121454192): vacuolar protein sorting-associated protein 13A isoform X1 [K19525]
Vps13c (121465922): vacuolar protein sorting-associated protein 13C isoform X1 [K19525]
Snapin (121450500): SNARE-associated protein Snapin [K20002]
Osbpl2 (121440834): oxysterol-binding protein-related protein 2 isoform X1 [K20174]
121445216: oxysterol-binding protein-related protein 1-like isoform X1 [K20174]
Osbpl1a (121453258): oxysterol-binding protein-related protein 1 isoform X1 [K20174]
Vps11 (121438380): vacuolar protein sorting-associated protein 11 homolog [K20179]
Vps16 (121460174): vacuolar protein sorting-associated protein 16 homolog isoform X1 [K20180]
Vps18 (121465762): vacuolar protein sorting-associated protein 18 homolog [K20181]
Vps33a (121446052): vacuolar protein sorting-associated protein 33A [K20182]
Vps39 (121465748): vam6/Vps39-like protein isoform X1 [K20183]
Vps41 (121432563): vacuolar protein sorting-associated protein 41 homolog [K20184]
121446491: biogenesis of lysosome-related organelles complex 1 subunit 1 [K20185]
Bloc1s1 (121461847): biogenesis of lysosome-related organelles complex 1 subunit 1 [K20185]
Bloc1s3 (121450042): biogenesis of lysosome-related organelles complex 1 subunit 3 [K20186]
Bloc1s5 (121433913): biogenesis of lysosome-related organelles complex 1 subunit 5 [K20187]
Bloc1s6 (121465613): biogenesis of lysosome-related organelles complex 1 subunit 6 [K20188]
Dtnbp1 (121434146): dysbindin isoform X1 [K20189]
Lamtor1 (121463685): ragulator complex protein LAMTOR1 [K20397]
Lamtor2 (121450814): ragulator complex protein LAMTOR2 [K20398]
Lamtor4 (121446466): ragulator complex protein LAMTOR4 [K20399]
Deptor (121461121): DEP domain-containing mTOR-interacting protein [K20402]
Tti1 (121460127): TELO2-interacting protein 1 [K20403]
Osbp (121453927): oxysterol-binding protein 1 [K20456]
121439069: oxysterol-binding protein-related protein 6 isoform X1 [K20463]
Osbpl6 (121439278): oxysterol-binding protein-related protein 6 isoform X1 [K20463]
Osbpl3 (121439984): oxysterol-binding protein-related protein 3 isoform X1 [K20463]
Osbpl7 (121456386): oxysterol-binding protein-related protein 7 isoform X1 [K20463]
Osbpl5 (121458006): oxysterol-binding protein-related protein 5 [K20464]
Kxd1 (121463050): kxDL motif-containing protein 1 isoform X1 [K20818]
Borcs5 (121434406): BLOC-1-related complex subunit 5 [K20819]
Borcs6 (121456091): BLOC-1-related complex subunit 6 [K20820]
Borcs7 (121453910): BLOC-1-related complex subunit 7 [K20821]
Borcs8 (121462750): BLOC-1-related complex subunit 8 [K20822]
Slc11a2 (121441439): natural resistance-associated macrophage protein 2 [K21398]
Fig4 (121449340): phosphatidylinositol 3,5-bisphosphate 5-phosphatase [K22913; EC 3.1.3.-]
Plekhm1 (121436169): pleckstrin homology domain-containing family M member 1 isoform X1 [K23282]
Ostm1 (121450181): osteopetrosis-associated transmembrane protein 1 [K23863]
Dmxl2 (121438212): dmX-like protein 2 isoform X1 [K24155]
121441937: dmX-like protein 1 isoform X1 [K24155]
Dmxl1 (121453169): dmX-like protein 1 isoform X1 [K24155]
Rogdi (121464037): protein rogdi [K24628]
121438786: WD repeat-containing protein 7 isoform X1 [K24738]
121440611: WD repeat-containing protein 7-like isoform X1 [K24738]
Tmem175 (121433570): TMEM175 potassium channel family protein [K24915]
Ncoa7 (121449321): nuclear receptor coactivator 7 isoform X1 [K25442]
Lyset (121434374): transmembrane protein 251 isoform X1 [K26747]
